Regulon: Pavir.3NG057200 targets (part 2 of 2)
Species: Panicum virgatum
Database: PlantRegMap

Genes with the motif in their promoter, continued:
Pavir.5KG704900, Pavir.5KG705100, Pavir.5KG710000, Pavir.5KG711500, Pavir.5KG714600, Pavir.5KG722100, Pavir.5KG741200, Pavir.5KG758100, Pavir.5KG771900, Pavir.5KG775200, Pavir.5NG009900, Pavir.5NG012500, Pavir.5NG021300, Pavir.5NG027900, Pavir.5NG044900, Pavir.5NG045100, Pavir.5NG067500, Pavir.5NG082400, Pavir.5NG082500, Pavir.5NG090100, Pavir.5NG094100, Pavir.5NG094300, Pavir.5NG097200, Pavir.5NG097300, Pavir.5NG099500,
Pavir.5NG135700, Pavir.5NG137000, Pavir.5NG138700, Pavir.5NG143400, Pavir.5NG170300, Pavir.5NG177800, Pavir.5NG181300, Pavir.5NG184100, Pavir.5NG184200, Pavir.5NG188900, Pavir.5NG200400, Pavir.5NG200500, Pavir.5NG202100, Pavir.5NG206100, Pavir.5NG206600, Pavir.5NG218900, Pavir.5NG229600, Pavir.5NG232400, Pavir.5NG238500, Pavir.5NG239300, Pavir.5NG244100, Pavir.5NG253900, Pavir.5NG271300, Pavir.5NG272500, Pavir.5NG286500,
Pavir.5NG289000, Pavir.5NG291400, Pavir.5NG295600, Pavir.5NG296700, Pavir.5NG296800, Pavir.5NG310800, Pavir.5NG318200, Pavir.5NG319600, Pavir.5NG329000, Pavir.5NG333600, Pavir.5NG337500, Pavir.5NG337900, Pavir.5NG342200, Pavir.5NG355100, Pavir.5NG356300, Pavir.5NG364000, Pavir.5NG364100, Pavir.5NG371200, Pavir.5NG373500, Pavir.5NG373600, Pavir.5NG376700, Pavir.5NG382200, Pavir.5NG384000, Pavir.5NG385400, Pavir.5NG389600,
Pavir.5NG391900, Pavir.5NG395200, Pavir.5NG395800, Pavir.5NG405400, Pavir.5NG407700, Pavir.5NG408200, Pavir.5NG411100, Pavir.5NG415000, Pavir.5NG437000, Pavir.5NG438800, Pavir.5NG448400, Pavir.5NG449700, Pavir.5NG451200, Pavir.5NG470700, Pavir.5NG470800, Pavir.5NG472000, Pavir.5NG474900, Pavir.5NG483400, Pavir.5NG487900, Pavir.5NG489700, Pavir.5NG492500, Pavir.5NG500900, Pavir.5NG527400, Pavir.5NG529900, Pavir.5NG536800,
Pavir.5NG550100, Pavir.5NG564900, Pavir.5NG566200, Pavir.5NG566900, Pavir.5NG568500, Pavir.5NG569000, Pavir.5NG574400, Pavir.5NG576800, Pavir.5NG581000, Pavir.5NG583700, Pavir.5NG583900, Pavir.5NG585000, Pavir.5NG593800, Pavir.5NG594000, Pavir.5NG595900, Pavir.5NG597000, Pavir.5NG597800, Pavir.5NG599400, Pavir.5NG600000, Pavir.5NG607300, Pavir.5NG620500, Pavir.5NG634400, Pavir.5NG638500, Pavir.5NG638600, Pavir.5NG638800,
Pavir.5NG639800, Pavir.5NG640200, Pavir.5NG643200, Pavir.6KG002100, Pavir.6KG010000, Pavir.6KG010800, Pavir.6KG018800, Pavir.6KG023500, Pavir.6KG031800, Pavir.6KG031900, Pavir.6KG034600, Pavir.6KG047200, Pavir.6KG051500, Pavir.6KG062000, Pavir.6KG079500, Pavir.6KG080500, Pavir.6KG082000, Pavir.6KG083100, Pavir.6KG088700, Pavir.6KG096700, Pavir.6KG103300, Pavir.6KG104300, Pavir.6KG104400, Pavir.6KG104500, Pavir.6KG105900,
Pavir.6KG107900, Pavir.6KG110800, Pavir.6KG117000, Pavir.6KG119100, Pavir.6KG126300, Pavir.6KG136600, Pavir.6KG145300, Pavir.6KG152500, Pavir.6KG154300, Pavir.6KG154400, Pavir.6KG155200, Pavir.6KG159000, Pavir.6KG162300, Pavir.6KG162600, Pavir.6KG165500, Pavir.6KG170900, Pavir.6KG179600, Pavir.6KG185900, Pavir.6KG190500, Pavir.6KG205100, Pavir.6KG209800, Pavir.6KG212700, Pavir.6KG216400, Pavir.6KG223600, Pavir.6KG224000,
Pavir.6KG225900, Pavir.6KG235700, Pavir.6KG236100, Pavir.6KG239500, Pavir.6KG244900, Pavir.6KG246200, Pavir.6KG250500, Pavir.6KG254800, Pavir.6KG259800, Pavir.6KG259900, Pavir.6KG262100, Pavir.6KG263600, Pavir.6KG270500, Pavir.6KG285300, Pavir.6KG296500, Pavir.6KG299400, Pavir.6KG299500, Pavir.6KG306500, Pavir.6KG307400, Pavir.6KG310100, Pavir.6KG313900, Pavir.6KG314400, Pavir.6KG317200, Pavir.6KG324300, Pavir.6KG342000,
Pavir.6KG343400, Pavir.6KG345400, Pavir.6KG359900, Pavir.6KG360200, Pavir.6KG362100, Pavir.6KG367100, Pavir.6KG367700, Pavir.6KG374900, Pavir.6KG376100, Pavir.6KG381700, Pavir.6KG384900, Pavir.6KG392300, Pavir.6KG392400, Pavir.6KG392800, Pavir.6KG401200, Pavir.6KG404000, Pavir.6KG405100, Pavir.6KG407300, Pavir.6KG411800, Pavir.6KG413200, Pavir.6KG413300, Pavir.6NG001800, Pavir.6NG019600, Pavir.6NG020300, Pavir.6NG024100,
Pavir.6NG028500, Pavir.6NG028600, Pavir.6NG040400, Pavir.6NG048500, Pavir.6NG053000, Pavir.6NG057800, Pavir.6NG062700, Pavir.6NG062800, Pavir.6NG072200, Pavir.6NG074200, Pavir.6NG074800, Pavir.6NG082500, Pavir.6NG091500, Pavir.6NG096700, Pavir.6NG113900, Pavir.6NG118700, Pavir.6NG121000, Pavir.6NG123500, Pavir.6NG124800, Pavir.6NG134400, Pavir.6NG139100, Pavir.6NG140700, Pavir.6NG143200, Pavir.6NG150800, Pavir.6NG154900,
Pavir.6NG166300, Pavir.6NG180700, Pavir.6NG182800, Pavir.6NG184400, Pavir.6NG186000, Pavir.6NG186700, Pavir.6NG199500, Pavir.6NG199900, Pavir.6NG214900, Pavir.6NG217400, Pavir.6NG219300, Pavir.6NG226900, Pavir.6NG228500, Pavir.6NG242100, Pavir.6NG242200, Pavir.6NG248600, Pavir.6NG258500, Pavir.6NG266700, Pavir.6NG267600, Pavir.6NG271000, Pavir.6NG273400, Pavir.6NG275200, Pavir.6NG286900, Pavir.6NG287700, Pavir.6NG288000,
Pavir.6NG290500, Pavir.6NG291900, Pavir.6NG297000, Pavir.6NG301600, Pavir.6NG303200, Pavir.6NG303300, Pavir.6NG308600, Pavir.6NG312600, Pavir.6NG313300, Pavir.6NG318100, Pavir.6NG320600, Pavir.6NG322900, Pavir.6NG328500, Pavir.6NG328600, Pavir.6NG328700, Pavir.6NG334100, Pavir.6NG338500, Pavir.6NG341700, Pavir.6NG342400, Pavir.6NG351400, Pavir.6NG351600, Pavir.6NG352100, Pavir.6NG352200, Pavir.6NG353200, Pavir.6NG354600,
Pavir.6NG355200, Pavir.6NG357500, Pavir.6NG361700, Pavir.6NG362700, Pavir.6NG366300, Pavir.6NG369700, Pavir.7KG000400, Pavir.7KG003400, Pavir.7KG004600, Pavir.7KG012200, Pavir.7KG030800, Pavir.7KG031000, Pavir.7KG031300, Pavir.7KG032400, Pavir.7KG032500, Pavir.7KG040700, Pavir.7KG045100, Pavir.7KG063700, Pavir.7KG064900, Pavir.7KG065100, Pavir.7KG066800, Pavir.7KG068300, Pavir.7KG074800, Pavir.7KG075000, Pavir.7KG085400,
Pavir.7KG098600, Pavir.7KG099100, Pavir.7KG105700, Pavir.7KG107000, Pavir.7KG114500, Pavir.7KG115400, Pavir.7KG116400, Pavir.7KG120100, Pavir.7KG133200, Pavir.7KG133900, Pavir.7KG134600, Pavir.7KG138400, Pavir.7KG139200, Pavir.7KG151600, Pavir.7KG165700, Pavir.7KG168500, Pavir.7KG169900, Pavir.7KG175500, Pavir.7KG188500, Pavir.7KG189300, Pavir.7KG195600, Pavir.7KG196100, Pavir.7KG196200, Pavir.7KG205100, Pavir.7KG206900,
Pavir.7KG215800, Pavir.7KG220000, Pavir.7KG222300, Pavir.7KG229300, Pavir.7KG233400, Pavir.7KG242700, Pavir.7KG242800, Pavir.7KG244300, Pavir.7KG254800, Pavir.7KG259100, Pavir.7KG261100, Pavir.7KG267200, Pavir.7KG267300, Pavir.7KG274800, Pavir.7KG275200, Pavir.7KG275300, Pavir.7KG280700, Pavir.7KG287500, Pavir.7KG302400, Pavir.7KG304000, Pavir.7KG305000, Pavir.7KG308800, Pavir.7KG309200, Pavir.7KG312900, Pavir.7KG315700,
Pavir.7KG320100, Pavir.7KG327500, Pavir.7KG327600, Pavir.7KG349800, Pavir.7KG350500, Pavir.7KG353400, Pavir.7KG357600, Pavir.7KG359600, Pavir.7KG366300, Pavir.7KG369400, Pavir.7KG371800, Pavir.7KG373500, Pavir.7KG374900, Pavir.7KG376000, Pavir.7KG390300, Pavir.7KG406200, Pavir.7KG415400, Pavir.7KG420900, Pavir.7KG421400, Pavir.7KG421800, Pavir.7KG433400, Pavir.7NG000600, Pavir.7NG006100, Pavir.7NG006400, Pavir.7NG009100,
Pavir.7NG009200, Pavir.7NG013800, Pavir.7NG025800, Pavir.7NG028400, Pavir.7NG031000, Pavir.7NG037600, Pavir.7NG039100, Pavir.7NG046700, Pavir.7NG067700, Pavir.7NG071200, Pavir.7NG076100, Pavir.7NG076300, Pavir.7NG076600, Pavir.7NG092800, Pavir.7NG095100, Pavir.7NG097700, Pavir.7NG099000, Pavir.7NG115000, Pavir.7NG121600, Pavir.7NG132200, Pavir.7NG135300, Pavir.7NG138100, Pavir.7NG140300, Pavir.7NG154100, Pavir.7NG157000,
Pavir.7NG163900, Pavir.7NG165200, Pavir.7NG167600, Pavir.7NG173300, Pavir.7NG175700, Pavir.7NG176200, Pavir.7NG193400, Pavir.7NG194000, Pavir.7NG201100, Pavir.7NG201200, Pavir.7NG209600, Pavir.7NG213700, Pavir.7NG216100, Pavir.7NG223000, Pavir.7NG244900, Pavir.7NG248600, Pavir.7NG251400, Pavir.7NG258600, Pavir.7NG271200, Pavir.7NG274400, Pavir.7NG294800, Pavir.7NG299700, Pavir.7NG301200, Pavir.7NG306700, Pavir.7NG307900,
Pavir.7NG310000, Pavir.7NG317200, Pavir.7NG318000, Pavir.7NG318100, Pavir.7NG321000, Pavir.7NG321100, Pavir.7NG322800, Pavir.7NG324400, Pavir.7NG330200, Pavir.7NG333000, Pavir.7NG334100, Pavir.7NG337000, Pavir.7NG337600, Pavir.7NG338000, Pavir.7NG344700, Pavir.7NG348900, Pavir.7NG350700, Pavir.7NG350900, Pavir.7NG351100, Pavir.7NG353500, Pavir.7NG356100, Pavir.7NG357800, Pavir.7NG360100, Pavir.7NG370000, Pavir.7NG371400,
Pavir.7NG381500, Pavir.7NG382800, Pavir.7NG387400, Pavir.7NG390400, Pavir.7NG396600, Pavir.7NG407500, Pavir.7NG418100, Pavir.7NG430900, Pavir.7NG431400, Pavir.7NG434700, Pavir.7NG435800, Pavir.7NG438300, Pavir.7NG438400, Pavir.7NG444000, Pavir.7NG449100, Pavir.8KG003400, Pavir.8KG012000, Pavir.8KG014200, Pavir.8KG014700, Pavir.8KG019400, Pavir.8KG023000, Pavir.8KG023100, Pavir.8KG026500, Pavir.8KG026600, Pavir.8KG026700,
Pavir.8KG031100, Pavir.8KG031600, Pavir.8KG035700, Pavir.8KG039700, Pavir.8KG042500, Pavir.8KG042700, Pavir.8KG050600, Pavir.8KG053200, Pavir.8KG054600, Pavir.8KG057500, Pavir.8KG060600, Pavir.8KG062200, Pavir.8KG070100, Pavir.8KG072800, Pavir.8KG072900, Pavir.8KG073000, Pavir.8KG081800, Pavir.8KG083800, Pavir.8KG099100, Pavir.8KG107000, Pavir.8KG111300, Pavir.8KG111500, Pavir.8KG112600, Pavir.8KG125700, Pavir.8KG127500,
Pavir.8KG130600, Pavir.8KG152100, Pavir.8KG160600, Pavir.8KG167900, Pavir.8KG171000, Pavir.8KG172700, Pavir.8KG172800, Pavir.8KG185100, Pavir.8KG186800, Pavir.8KG189600, Pavir.8KG190200, Pavir.8KG190300, Pavir.8KG191700, Pavir.8KG192900, Pavir.8KG199800, Pavir.8KG208100, Pavir.8KG217700, Pavir.8KG221600, Pavir.8KG227000, Pavir.8KG231800, Pavir.8KG239300, Pavir.8KG240800, Pavir.8KG243600, Pavir.8KG248400, Pavir.8KG256400,
Pavir.8KG258300, Pavir.8KG259600, Pavir.8KG259900, Pavir.8KG260100, Pavir.8KG264000, Pavir.8KG264600, Pavir.8KG268600, Pavir.8KG271400, Pavir.8KG278500, Pavir.8KG287100, Pavir.8KG288700, Pavir.8KG291800, Pavir.8KG293900, Pavir.8KG294900, Pavir.8KG301900, Pavir.8KG312900, Pavir.8KG313100, Pavir.8KG319100, Pavir.8KG321700, Pavir.8KG323400, Pavir.8KG323500, Pavir.8KG333600, Pavir.8KG344800, Pavir.8KG344900, Pavir.8KG349300,
Pavir.8KG351800, Pavir.8KG356300, Pavir.8KG362900, Pavir.8KG363400, Pavir.8KG364200, Pavir.8KG369000, Pavir.8KG369300, Pavir.8KG376100, Pavir.8KG390000, Pavir.8KG391800, Pavir.8KG395100, Pavir.8KG395200, Pavir.8NG002000, Pavir.8NG018500, Pavir.8NG020400, Pavir.8NG024800, Pavir.8NG024900, Pavir.8NG029400, Pavir.8NG030800, Pavir.8NG031900, Pavir.8NG034100, Pavir.8NG035400, Pavir.8NG035700, Pavir.8NG036000, Pavir.8NG052700,
Pavir.8NG057300, Pavir.8NG059500, Pavir.8NG064300, Pavir.8NG071800, Pavir.8NG077800, Pavir.8NG077900, Pavir.8NG080900, Pavir.8NG081400, Pavir.8NG081600, Pavir.8NG082100, Pavir.8NG083400, Pavir.8NG085300, Pavir.8NG086100, Pavir.8NG087000, Pavir.8NG090600, Pavir.8NG100200, Pavir.8NG101600, Pavir.8NG103800, Pavir.8NG105900, Pavir.8NG116500, Pavir.8NG130200, Pavir.8NG133400, Pavir.8NG148000, Pavir.8NG162900, Pavir.8NG165800,
Pavir.8NG168300, Pavir.8NG174200, Pavir.8NG182200, Pavir.8NG208400, Pavir.8NG210700, Pavir.8NG224400, Pavir.8NG226700, Pavir.8NG236400, Pavir.8NG245600, Pavir.8NG248900, Pavir.8NG250400, Pavir.8NG252700, Pavir.8NG268100, Pavir.8NG271700, Pavir.8NG279400, Pavir.8NG285400, Pavir.8NG286000, Pavir.8NG286100, Pavir.8NG295900, Pavir.8NG297300, Pavir.8NG297400, Pavir.8NG298300, Pavir.8NG307900, Pavir.8NG310500, Pavir.8NG313000,
Pavir.8NG315100, Pavir.8NG315700, Pavir.8NG320400, Pavir.8NG320500, Pavir.8NG322200, Pavir.8NG323600, Pavir.8NG324600, Pavir.8NG326300, Pavir.8NG328400, Pavir.8NG333500, Pavir.8NG333600, Pavir.8NG333800, Pavir.8NG338600, Pavir.8NG338700, Pavir.8NG343000, Pavir.9KG002600, Pavir.9KG006500, Pavir.9KG008000, Pavir.9KG009800, Pavir.9KG018800, Pavir.9KG021000, Pavir.9KG027300, Pavir.9KG044300, Pavir.9KG048700, Pavir.9KG050600,
Pavir.9KG053700, Pavir.9KG059300, Pavir.9KG060100, Pavir.9KG060200, Pavir.9KG065400, Pavir.9KG076100, Pavir.9KG084700, Pavir.9KG089300, Pavir.9KG089800, Pavir.9KG091600, Pavir.9KG097500, Pavir.9KG098300, Pavir.9KG122600, Pavir.9KG125400, Pavir.9KG127900, Pavir.9KG132900, Pavir.9KG136600, Pavir.9KG138500, Pavir.9KG141300, Pavir.9KG148100, Pavir.9KG148200, Pavir.9KG151100, Pavir.9KG161400, Pavir.9KG165100, Pavir.9KG165400,
Pavir.9KG171400, Pavir.9KG181700, Pavir.9KG182600, Pavir.9KG187700, Pavir.9KG188500, Pavir.9KG190200, Pavir.9KG194200, Pavir.9KG198200, Pavir.9KG210400, Pavir.9KG211200, Pavir.9KG214300, Pavir.9KG216700, Pavir.9KG229300, Pavir.9KG230900, Pavir.9KG233400, Pavir.9KG234200, Pavir.9KG236100, Pavir.9KG255300, Pavir.9KG261400, Pavir.9KG263300, Pavir.9KG272300, Pavir.9KG273100, Pavir.9KG281200, Pavir.9KG284300, Pavir.9KG284800,
Pavir.9KG287800, Pavir.9KG293900, Pavir.9KG297400, Pavir.9KG298100, Pavir.9KG303100, Pavir.9KG303300, Pavir.9KG303400, Pavir.9KG304700, Pavir.9KG313000, Pavir.9KG313300, Pavir.9KG323500, Pavir.9KG328400, Pavir.9KG331600, Pavir.9KG341700, Pavir.9KG347600, Pavir.9KG349900, Pavir.9KG369200, Pavir.9KG386200, Pavir.9KG405200, Pavir.9KG406000, Pavir.9KG406100, Pavir.9KG407300, Pavir.9KG415700, Pavir.9KG416900, Pavir.9KG418500,
Pavir.9KG423800, Pavir.9KG424900, Pavir.9KG426600, Pavir.9KG437700, Pavir.9KG439300, Pavir.9KG450900, Pavir.9KG456200, Pavir.9KG457400, Pavir.9KG463500, Pavir.9KG465000, Pavir.9KG469500, Pavir.9KG472700, Pavir.9KG474600, Pavir.9KG482900, Pavir.9KG496000, Pavir.9KG498800, Pavir.9KG499700, Pavir.9KG500500, Pavir.9KG514000, Pavir.9KG528000, Pavir.9KG528300, Pavir.9KG537200, Pavir.9KG548900, Pavir.9KG550600, Pavir.9KG551200,
Pavir.9KG556600, Pavir.9KG559300, Pavir.9KG561400, Pavir.9KG567900, Pavir.9KG570600, Pavir.9KG572100, Pavir.9KG575500, Pavir.9KG592100, Pavir.9KG594000, Pavir.9KG600600, Pavir.9KG604900, Pavir.9KG611000, Pavir.9KG618300, Pavir.9KG620200, Pavir.9KG622500, Pavir.9KG623000, Pavir.9KG632400, Pavir.9KG633400, Pavir.9KG634800, Pavir.9KG636100, Pavir.9KG639800, Pavir.9KG648300, Pavir.9KG648400, Pavir.9KG650900, Pavir.9NG000600,
Pavir.9NG001800, Pavir.9NG002000, Pavir.9NG004200, Pavir.9NG005100, Pavir.9NG006500, Pavir.9NG010400, Pavir.9NG011600, Pavir.9NG014500, Pavir.9NG024600, Pavir.9NG026000, Pavir.9NG026100, Pavir.9NG036900, Pavir.9NG040100, Pavir.9NG041700, Pavir.9NG046300, Pavir.9NG047000, Pavir.9NG047600, Pavir.9NG047900, Pavir.9NG048100, Pavir.9NG053600, Pavir.9NG054900, Pavir.9NG059400, Pavir.9NG075900, Pavir.9NG077000, Pavir.9NG083400,
Pavir.9NG089000, Pavir.9NG089200, Pavir.9NG089300, Pavir.9NG100700, Pavir.9NG101100, Pavir.9NG104500, Pavir.9NG104600, Pavir.9NG122800, Pavir.9NG127700, Pavir.9NG132500, Pavir.9NG133100, Pavir.9NG134300, Pavir.9NG134900, Pavir.9NG148200, Pavir.9NG148300, Pavir.9NG151400, Pavir.9NG159800, Pavir.9NG163300, Pavir.9NG164400, Pavir.9NG172100, Pavir.9NG182700, Pavir.9NG185000, Pavir.9NG192600, Pavir.9NG192700, Pavir.9NG198300,
Pavir.9NG199900, Pavir.9NG200000, Pavir.9NG207100, Pavir.9NG212900, Pavir.9NG216300, Pavir.9NG240300, Pavir.9NG241900, Pavir.9NG251700, Pavir.9NG253900, Pavir.9NG259100, Pavir.9NG261300, Pavir.9NG270400, Pavir.9NG277200, Pavir.9NG279300, Pavir.9NG290200, Pavir.9NG305300, Pavir.9NG316200, Pavir.9NG321500, Pavir.9NG321600, Pavir.9NG327200, Pavir.9NG327600, Pavir.9NG333800, Pavir.9NG334200, Pavir.9NG341000, Pavir.9NG347300,
Pavir.9NG347900, Pavir.9NG350300, Pavir.9NG352800, Pavir.9NG366400, Pavir.9NG374800, Pavir.9NG392200, Pavir.9NG394600, Pavir.9NG396300, Pavir.9NG397400, Pavir.9NG397700, Pavir.9NG403100, Pavir.9NG407800, Pavir.9NG408200, Pavir.9NG412100, Pavir.9NG414700, Pavir.9NG416200, Pavir.9NG423100, Pavir.9NG423600, Pavir.9NG431200, Pavir.9NG431900, Pavir.9NG436100, Pavir.9NG445700, Pavir.9NG446600, Pavir.9NG447800, Pavir.9NG459400,
Pavir.9NG460000, Pavir.9NG460600, Pavir.9NG461100, Pavir.9NG463800, Pavir.9NG463900, Pavir.9NG472000, Pavir.9NG478000, Pavir.9NG479700, Pavir.9NG486400, Pavir.9NG488300, Pavir.9NG492700, Pavir.9NG498700, Pavir.9NG498900, Pavir.9NG502600, Pavir.9NG503600, Pavir.9NG514000, Pavir.9NG519700, Pavir.9NG520600, Pavir.9NG536800, Pavir.9NG543600, Pavir.9NG549100, Pavir.9NG552200, Pavir.9NG554000, Pavir.9NG558600, Pavir.9NG567800,
Pavir.9NG568200, Pavir.9NG570400, Pavir.9NG579800, Pavir.9NG582600, Pavir.9NG583900, Pavir.9NG590300, Pavir.9NG597500, Pavir.9NG601400, Pavir.9NG603300, Pavir.9NG603400, Pavir.9NG604100, Pavir.9NG605700, Pavir.9NG605800, Pavir.9NG618800, Pavir.9NG629700, Pavir.9NG633900, Pavir.9NG638100, Pavir.9NG640200, Pavir.9NG645700, Pavir.9NG646400, Pavir.9NG668700, Pavir.9NG673900, Pavir.9NG685500, Pavir.9NG685600, Pavir.9NG686600,
Pavir.9NG691000, Pavir.9NG694000, Pavir.9NG697000, Pavir.9NG705200, Pavir.9NG708500, Pavir.9NG713500, Pavir.9NG719300, Pavir.9NG728400, Pavir.9NG742700, Pavir.9NG747300, Pavir.9NG752200, Pavir.9NG753700, Pavir.9NG753800, Pavir.9NG754100, Pavir.9NG755300, Pavir.9NG757200, Pavir.9NG761400, Pavir.9NG762000, Pavir.9NG762700, Pavir.9NG768700, Pavir.9NG771300, Pavir.9NG773800, Pavir.9NG778300, Pavir.9NG779000, Pavir.9NG785900,
Pavir.9NG786100, Pavir.9NG810800, Pavir.9NG814400, Pavir.9NG816800, Pavir.9NG817100, Pavir.9NG828100, Pavir.9NG834300, Pavir.9NG835100, Pavir.9NG835300, Pavir.9NG835700, Pavir.9NG837600, Pavir.9NG848800, Pavir.9NG850400, Pavir.J008100, Pavir.J018500, Pavir.J031800, Pavir.J039700, Pavir.J043200, Pavir.J049600, Pavir.J061400, Pavir.J064800, Pavir.J064900, Pavir.J079100, Pavir.J079400, Pavir.J087200,
Pavir.J089400, Pavir.J091300, Pavir.J100900, Pavir.J102800, Pavir.J104500, Pavir.J116200, Pavir.J123500, Pavir.J126900, Pavir.J127400, Pavir.J132700, Pavir.J137500, Pavir.J155300, Pavir.J172300, Pavir.J177400, Pavir.J181000, Pavir.J181100, Pavir.J190300, Pavir.J202000, Pavir.J203100, Pavir.J204900, Pavir.J212600, Pavir.J213100, Pavir.J228500, Pavir.J228600, Pavir.J229500,
Pavir.J235000, Pavir.J237400, Pavir.J262100, Pavir.J280900, Pavir.J284200, Pavir.J287300, Pavir.J288700, Pavir.J289500, Pavir.J294500, Pavir.J300000, Pavir.J300500, Pavir.J302000, Pavir.J306500, Pavir.J313800, Pavir.J315300, Pavir.J317000, Pavir.J321700, Pavir.J334100, Pavir.J339000, Pavir.J340400, Pavir.J341700, Pavir.J342800, Pavir.J345100, Pavir.J357800, Pavir.J358800,
Pavir.J385300, Pavir.J409700, Pavir.J410000, Pavir.J410200, Pavir.J423000, Pavir.J444000, Pavir.J453900, Pavir.J454000, Pavir.J455200, Pavir.J456100, Pavir.J465400, Pavir.J472500, Pavir.J484300, Pavir.J484400, Pavir.J492100, Pavir.J504700, Pavir.J506300, Pavir.J516500, Pavir.J522900, Pavir.J523000, Pavir.J538700, Pavir.J549800, Pavir.J552400, Pavir.J553300, Pavir.J553400,
Pavir.J559800, Pavir.J571600, Pavir.J571700, Pavir.J579400, Pavir.J580900, Pavir.J583600, Pavir.J584400, Pavir.J589500, Pavir.J591700, Pavir.J599500, Pavir.J599800, Pavir.J606200, Pavir.J608100, Pavir.J612600, Pavir.J616700, Pavir.J617600, Pavir.J617800, Pavir.J629500, Pavir.J650200, Pavir.J651800, Pavir.J653600, Pavir.J661200, Pavir.J669000, Pavir.J709200, Pavir.J718000,
Pavir.J721400, Pavir.J734300, Pavir.J740000, Pavir.J752500, Pavir.J752600, Pavir.J756700, Pavir.J758100, Pavir.J760600, Pavir.J766300, Pavir.J766400, Pavir.J771000, Pavir.J788100, Pavir.J789300
